Organism: Parambassis ranga. Proteins placed by automatic annotation (unreviewed entries).

Member: tetrahydrofolate synthase (EC 6.3.2.17). Genes: LOC114440770 (A0A6P7ITE8), LOC114440771 (A0A6P7IXX4), LOC114444147 (A0A6P7JBZ0)
  (6S)-5,6,7,8-tetrahydrofolyl-(gamma-L-Glu)(n) + L-glutamate + ATP = (6S)-5,6,7,8-tetrahydrofolyl-(gamma-L-Glu)(n+1) + ADP + phosphate + H(+) [RHEA:10580]

Pathway: tetrahydrofolylpolyglutamate biosynthesis (cofactor biosynthesis) in Parambassis ranga.
